Phenylpropanoid biosynthesis in Sphingomonas sp. MM-1
Subsystem of Path2Models BMID000000142164, a genome-scale metabolic model of Sphingomonas sp. MM-1. It holds 1 reaction and 4 genes.
The model assigns no subsystems; reactions are grouped by the KEGG pathway of their KEGG reaction, so a group may be only a fragment of its pathway. Arrows are two-way because the pipeline did not curate directions.

- H2O + cis-beta-D-glucosyl-2-hydroxycinnamate ⇌ cis-2-coumarate + D-glucopyranose in the intracellular. beta-D-Glucosyl-2-coumarinate glucohydrolase (EC 3.2.1.21), encoded by G432_12105 or G432_12110 or G432_16625 or G432_16635. KEGG R04998.